Pathway: Mitophagy - animal - Strix uralensis (Ural owl)
KEGG pathway sura04137
Organism: Strix uralensis (Ural owl) (Eukaryotes > Animals > Birds > Strigiformes)
The steps and any description are KEGG's general ones. This genome's genes are matched to them by orthology.
Only part of this genome's gene assignments is listed here.
Class: Cellular Processes > Transport and catabolism

Mitochondria act as the energy powerhouse of the cell, and are essential for eukaryotic cells to grow and function normally. However, deleterious byproducts of oxidative phosphorylation process called reactive oxidative species (ROS) lead to mitochondrial dysfunction. If the damage is too excessive to be repaired, such mitochondria are selectively recognized and targeted for degradation by a specific mode of autophagy, termed mitophagy. The loss of the mitochondrial membrane potential can induce mitophagy, involving the kinase PINK1 and the E3 ligase Parkin. PINK1 serves as the sensor for the mitochondrial depolarization and recruits Parkin, followed by ubiquitin-dependent recruitment of mitophagy receptors. There are also several PINK1/Parkin-independent mitophagy pathways, in which a group of LIR-containing receptors are required in response to different stimuli. Mitophagy contributes to the maintenance of a healthy mitochondrial network and the prevention of programmed cell death.

Interactions and regulation (reference wiring, genes placed by orthology):
* Key: -> activation, -| inhibition, => induced expression, =| repressed expression, --- binding, -+- dissociation, ..> indirect effect, -/- lost interaction, ... state change.
* SMURF1/SMURF2 -> the complex of UBA52 group (UBA52, RPS27A, UBC, UBB) + MFN1 group (MFN1, MFN2, RHOT1, FKBP8, TOMM70, 141950958 [RHOT2]) (ubiquitination)
* TRAF2 -> the complex of UBA52 group + MFN1 group (ubiquitination)
* the complex of PINK1 + TOMM40L + TOMM70 + TOMM20 + TOMM7 -> SIAH1; ARIH1; BECN1
* the complex of PINK1 + TOMM40L + TOMM70 + TOMM20 + TOMM7 -> PRKN (phosphorylation)
* ARIH1 -> the complex of UBA52 group + MFN1 group (ubiquitination)
* SIAH1 -> the complex of UBA52 group + MFN1 group (ubiquitination)
* PRKN -> the complex of UBA52 group + MFN1 group (ubiquitination)
* PRKN -| MFN2
* PINK1 -> BCL2L1 (phosphorylation)
* BCL2L1 -| PGAM5
* PGAM5 -| FUNDC1 (dephosphorylation)
* FUNDC1 --- GABARAP group (GABARAP, GABARAPL1, GABARAPL2, MAP1LC3B, MAP1LC3A)
* MUL1/141947465 [MUL1] -> the complex of UBA52 group + MFN1 group (ubiquitination)
* TBK1 -> SQSTM1; OPTN (phosphorylation)
* SQSTM1 --- GABARAP group
* OPTN --- GABARAP group
* USP8 -> PRKN
* USP15 -| MFN1 group
* MFN1 group --- TAX1BP1; SQSTM1; OPTN
* TAX1BP1 --- GABARAP group
* USP30 -| MFN1 group
* SRC -| FUNDC1 (phosphorylation)
* ULK1 -> FUNDC1; BNIP3 (phosphorylation)
* BNIP3 --- GABARAP group
* EIF2AK3 phosphorylates EIF2S1
* EIF2S1 -> ATF4
* ATF4 => PRKN
* HRAS group (HRAS, KRAS, NRAS, MRAS, RRAS2) -> HIF1A (indirect effect)
* HIF1A => BNIP3
* MAPK10/MAPK8/MAPK9 -> JUN (phosphorylation)
* E2F1 => BNIP3
* RELA =| BNIP3
* FKBP8 --- GABARAP group
* MUL1/141947465 [MUL1] --- GABARAP group
* PHB2 --- GABARAP group
* NLRX1 --- GABARAP group
* MTX3/MTX2 --- GABARAP group
* RABGEF1 -> RAB5A/RAB5B/RAB5C
* the complex of MON1A + CCZ1 -> RAB7A/RAB7B
* PRKN -> MITF (indirect effect)
* TBC1D15 -> RAB7A/RAB7B

Genes:
* HRAS (141950234): GTPase HRas [K02833]
* UBA52 (141935546): ubiquitin-large subunit ribosomal protein L40e [K02927]
* RPS27A (141941575): ubiquitin-small subunit ribosomal protein S27Ae [K02977]
* TRAF2 (141952885): TNF receptor-associated factor 2 [K03173; EC 2.3.2.27]
* EIF2S1 (141943225): translation initiation factor 2 subunit 1 [K03237]
* ATF4 (141944482): cyclic AMP-dependent transcription factor ATF-4 [K04374]
* MAPK10 (141943059): mitogen-activated protein kinase 8/9/10 (c-Jun N-terminal kinase) [K04440; EC 2.7.11.24]
* MAPK8 (141945930): mitogen-activated protein kinase 8/9/10 (c-Jun N-terminal kinase) [K04440; EC 2.7.11.24]
* MAPK9 (141949913): mitogen-activated protein kinase 8/9/10 (c-Jun N-terminal kinase) [K04440; EC 2.7.11.24]
* JUN (141946329): transcription factor AP-1 [K04448]
* SIAH1 (141948884): E3 ubiquitin-protein ligase SIAH1 [K04506; EC 2.3.2.27]
* PRKN (141941007): parkin [K04556; EC 2.3.2.31]
* BCL2L1 (141951865): Bcl-2-like 1 (apoptosis regulator Bcl-X) [K04570]
* SMURF1 (141950584): E3 ubiquitin ligase SMURF1/2 [K04678; EC 2.3.2.26]
* SMURF2 (141952267): E3 ubiquitin ligase SMURF1/2 [K04678; EC 2.3.2.26]
* SP1 (141936645): transcription factor Sp1 [K04684]
* RELA (141939008): transcription factor p65 [K04735]
* TBK1 (141944236): TANK-binding kinase 1 [K05410; EC 2.7.11.10]
* PINK1 (141954077): PTEN induced putative kinase 1 [K05688; EC 2.7.11.1]
* SRC (141951900): tyrosine-protein kinase Src [K05704; EC 2.7.10.2]
* MFN2 (141954113): mitofusin 2 [K06030; EC 3.6.5.-]
* KRAS (141944589): GTPase KRas [K07827]
* NRAS (141954378): GTPase NRas [K07828]
* RRAS2 (141950240): Ras-related protein R-Ras2 [K07830]
* MRAS (141945409): Ras-related protein M-Ras [K07831]
* RHOT1 (141952251): mitochondrial Rho GTPase 1 [K07870; EC 3.6.5.-]
* 141950958: mitochondrial Rho GTPase 2 [K07871; EC 3.6.5.-]
* RAB5A (141940430): Ras-related protein Rab-5A [K07887]
* RAB5B (141936781): Ras-related protein Rab-5B [K07888]
* RAB5C (141953524): Ras-related protein Rab-5C [K07889]
* RAB7A (141947774): Ras-related protein Rab-7A [K07897; EC 3.6.5.2]
* RAB7B (141954254): Ras-related protein Rab-7B [K07898]
* HIF1A (141943522): hypoxia-inducible factor 1 alpha [K08268]
* BECN1 (141953612): beclin [K08334]
* GABARAP (141938780): GABA(A) receptor-associated protein [K08341]
* GABARAPL1 (141944819): GABA(A) receptor-associated protein [K08341]
* GABARAPL2 (141948809): GABA(A) receptor-associated protein [K08341]
* UBC (141951212): ubiquitin B/C [K08770]
* UBB (141952674): ubiquitin B/C [K08770]
* EIF2AK3 (141942397): eukaryotic translation initiation factor 2-alpha kinase 3 [K08860; EC 2.7.11.1]
* FOXO3 (141940766): forkhead box protein O3 [K09408]
* MITF (141947721): microphthalmia-associated transcription factor [K09455]
* FKBP8 (141935520): FK506-binding protein 8 [K09574; EC 5.2.1.8]
* MAP1LC3B (141949003): microtubule-associated protein 1 light chain [K10435]
* MAP1LC3A (141951576): microtubule-associated protein 1 light chain [K10435]
* TOMM40L (141936370): mitochondrial import receptor subunit TOM40 [K11518]
* USP8 (141948360): ubiquitin carboxyl-terminal hydrolase 8 [K11839; EC 3.4.19.12]
* USP30 (141951479): ubiquitin carboxyl-terminal hydrolase 30 [K11851; EC 3.4.19.12]
* ARIH1 (141948031): ariadne-1 [K11968; EC 2.3.2.31]
* NLRX1 (141954824): NLR family member X1 [K12653]
* VCP (141938193): transitional endoplasmic reticulum ATPase [K13525]
* SQSTM1 (141949629): sequestosome 1 [K14381]
* BNIP3 (141946185): BCL2/adenovirus E1B 19 kDa protein-interacting protein 3 [K15464]
* PGAM5 (141951337): serine/threonine-protein phosphatase PGAM5 [K15637; EC 3.1.3.16]
* 141947465: E3 ubiquitin-protein ligase MUL1 [K15688; EC 2.3.2.27]
* MUL1 (141954032): E3 ubiquitin-protein ligase MUL1 [K15688; EC 2.3.2.27]
* PHB2 (141937416): prohibitin 2 [K17081]
* E2F1 (141951639): transcription factor E2F1 [K17454]
* TOMM70 (141935549): mitochondrial import receptor subunit TOM70 [K17768]
* TOMM20 (141941077): mitochondrial import receptor subunit TOM20 [K17770]
* TOMM7 (141940972): mitochondrial import receptor subunit TOM7 [K17771]
* MTX3 (141937979): metaxin [K17776]
* MTX2 (141945250): metaxin [K17776]
* ATG9B (141935670): autophagy-related protein 9 [K17907]
* ATG9A (141945358): autophagy-related protein 9 [K17907]
* FUNDC1 (141939205): FUN14 domain-containing protein 1 [K17986]
* OPTN (141943964): optineurin [K19946]
* RABGEF1 (141952703): Rab5 GDP/GTP exchange factor [K20131]
* TBC1D15 (141944272): TBC1 domain family member 15 [K20168]
* MON1A (141947913): vacuolar fusion protein MON1 [K20195]
* USP15 (141944226): ubiquitin carboxyl-terminal hydrolase 15 [K21343; EC 3.4.19.12]
* TAX1BP1 (141940681): Tax1-binding protein 1 [K21347]
* MFN1 (141947431): mitofusin 1 [K21356; EC 3.6.5.-]
* ULK1 (141951410): serine/threonine-protein kinase ULK1 [K21357; EC 2.7.11.1]
* CCZ1 (141950846): vacuolar fusion protein CCZ1, animal type [K27045]
